Escherichia coli O157:H7 2159

Carbohydrate-active enzymes of this genome, by CAZy family (locus or protein name [GenBank protein]).
Taxonomy ID: 83334
Lineage: cellular organisms; Bacteria; Pseudomonadati; Pseudomonadota; Gammaproteobacteria; Enterobacterales; Enterobacteriaceae; Escherichia; Escherichia coli
Glycoside Hydrolases (GH) in 52 proteins; GlycosylTransferases (GT) in 45 proteins; Carbohydrate Esterases (CE) in 6 proteins; Carbohydrate-Binding Modules (CBM) in 8 proteins

GH1
  A4C45_04800 [AOV35068.1]
  A4C45_05850 [AOV35077.1]
GH2
  A4C45_21955 (LacZ) [AOV34001.1]
  A4C45_03845 [AOV30710.1]
GH3
  A4C45_16805 [AOV33068.1]
  A4C45_08795 [AOV31606.1]
GH4
  A4C45_12070 [AOV32208.1]
  A4C45_25440 [AOV34637.1]
  A4C45_00320 [AOV30055.1]
GH8
  A4C45_01440 [AOV30263.1]
GH13
  A4C45_14655 (fragment) [AOV32674.1]
  A4C45_24825 [AOV34521.1]
  A4C45_01190 [AOV30216.1]
  A4C45_14660 (fragment) [AOV32675.1]
  A4C45_10885 [AOV31985.1]
GH23
  A4C45_04460 [AOV30818.1]
  A4C45_06615 [AOV31199.1]
  A4C45_15720 (EmtA) [AOV32863.1]
  A4C45_24080 [AOV35237.1]
GH23+CBM50+CBM50
  A4C45_22930 [AOV34175.1]
GH24
  A4C45_16560 [AOV33023.1]
  A4C45_13045 [AOV32379.1]
  A4C45_09945 [AOV31821.1]
  A4C45_10530 [AOV31920.1]
  A4C45_19695 [AOV33594.1]
  A4C45_08925 [AOV31629.1]
  A4C45_18350 [AOV33348.1]
  A4C45_13440 [AOV32447.1]
  A4C45_15200 [AOV32776.1]
GH25
  A4C45_09245 [AOV31689.1]
GH31
  A4C45_00785 [AOV30137.1]
  A4C45_26935 [AOV34905.1]
GH32
  A4C45_07580 [AOV31378.1]
GH37
  A4C45_01505 [AOV30274.1]
GH63
  A4C45_03825 [AOV30706.1]
GH65
  A4C45_14615 [AOV32666.1]
GH73
  A4C45_01195 [AOV30217.1]
  A4C45_16935 [AOV33094.1]
GH77
  A4C45_02225 [AOV30411.1]
GH102
  A4C45_05355 [AOV30977.1]
GH103
  A4C45_05925 [AOV31082.1]
GH104
  A4C45_16140 [AOV32942.1]
GH127
  A4C45_01160 [AOV30210.1]
GH186
  A4C45_17100 (MdoG) [AOV33125.1]
  A4C45_14280 (MdoD) [AOV32604.1]
GHnc
  A4C45_05125 [AOV30935.1]
  A4C45_00555 [AOV30095.1]
  A4C45_16855 [AOV33078.1]
GT1
  A4C45_17385 [AOV33174.1]
GT2
  A4C45_01430 (BcsA) [AOV30261.1]
  A4C45_09550 [AOV31748.1]
  A4C45_17915 [AOV33270.1]
  A4C45_01860 [AOV30341.1]
  A4C45_08125 [AOV31481.1]
  A4C45_17095 [AOV35168.1]
  A4C45_09445 [AOV31727.1]
  A4C45_09540 [AOV31746.1]
  A4C45_09465 [AOV31731.1]
  A4C45_00980 [AOV30176.1]
GT4
  A4C45_09520 [AOV31742.1]
  A4C45_27740 [AOV35284.1]
  A4C45_09565 [AOV31751.1]
  A4C45_00915 [AOV30163.1]
  A4C45_00940 [AOV30168.1]
  A4C45_09490 [AOV31736.1]
GT5
  A4C45_02145 [AOV30396.1]
GT8
  A4C45_00935 [AOV30167.1]
  A4C45_00925 [AOV30165.1]
GT9
  A4C45_00950 [AOV30170.1]
  A4C45_00955 [AOV30171.1]
  A4C45_00910 [AOV30162.1]
GT19
  A4C45_23080 [AOV34199.1]
GT20
  A4C45_11200 [AOV32042.1]
GT26
  A4C45_27390 [AOV34980.1]
GT28
  A4C45_23535 [AOV34289.1]
GT30
  A4C45_00905 [AOV30161.1]
GT35
  A4C45_02150 [AOV30397.1]
  A4C45_02220 [AOV30410.1]
GT44
  A4C45_28080 [AOV35346.1]
  A4C45_04355 (fragment) [AOV30804.1]
GT51
  A4C45_06810 [AOV31237.1]
  A4C45_02330 [AOV30431.1]
  A4C45_03160 [AOV30585.1]
  A4C45_23235 [AOV34230.1]
GT56
  A4C45_27400 [AOV34982.1]
GT83
  A4C45_08110 [AOV31478.1]
GT119
  A4C45_20530 [AOV33735.1]
  A4C45_23540 [AOV34290.1]
GT120
  A4C45_27395 [AOV34981.1]
GT121
  A4C45_00945 [AOV30169.1]
GTnc
  A4C45_09455 [AOV31729.1]
  A4C45_19625 [AOV33582.1]
  A4C45_04370 [AOV30807.1]
CE4+GH153
  A4C45_17910 (PgaB) [AOV33269.1]
CE8
  A4C45_19805 [AOV33611.1]
CE9
  A4C45_20340 [AOV33706.1]
  A4C45_03550 [AOV30656.1]
CE11
  A4C45_23505 [AOV34283.1]
CEnc
  A4C45_24565 [AOV35243.1]
CBM34+GH13
  A4C45_21655 [AOV33947.1]
CBM48+GH13
  A4C45_02130 [AOV30393.1]
  A4C45_02135 [AOV30394.1]
CBM50
  A4C45_06115 [AOV31115.1]
  A4C45_11390 [AOV32079.1]
  A4C45_05725 (NlpD) [AOV31047.1]
  A4C45_04985 [AOV30913.1]